A KEGG organism pathway
Organism: Alkaliphilus oremlandii (Prokaryotes > Bacteria > Clostridia > Alkaliphilus)
Genes are placed on KEGG's reference pathway by orthology. The organism may not use every step.

## Genes
* Clos_2570: glycosyl transferase family 4 [K02851; EC 2.7.8.33, 2.7.8.35]
* Clos_1597: putative glycosyltransferase [K02851; EC 2.7.8.33, 2.7.8.35]

Name of this pathway: O-Antigen repeat unit biosynthesis - Alkaliphilus oremlandii
KEGG pathway aoe00542
Class: Metabolism > Glycan biosynthesis and metabolism

O-antigen is a repetitive glycan polymer synthesized as the most variable part in the lipopolysaccharide (LPS) biosynthesis (map00541). Structural diversity of O-antigen repeat units results from genetic diversity as summarized here for completely sequenced Escherichia coli genomes, many of which are for pathogenic strains.
